# miR-365 (seed AAUGCCC)

Organism: Xenopus tropicalis
Source: TargetScanHuman 8.0
Method: default predictions from seed matches in 3' UTRs; a lower score predicts stronger repression; sites lie in this species' sequence aligned to the human 3' UTR, and genes are matched by the human symbol

Members: xtr-miR-365 UAAUGCCCCUAAAAAUCCUUAU

Cumulative weighted context++ score -0.4 or lower (15):
RP1-170O19.20, tafa5, pik3r3, set, adam10, tfdp1, ammecr1, acvr1, wdr37, sall1, slc10a7, meis1, hoxa9, hmga2, ankrd11

Score from -0.4 to -0.2 (15):
ank3 arrdc3 bcl11b hhip pdgfra phf12 pitpnm2 prdm1 prkg1 selenot sema3a snrk srgap1 ugcg ywhah

Score weaker than -0.2, or not scored (28):
- ANKRD62
- chd9 (chromodomain helicase DNA binding protein 9)
- dlgap2 (discs, large homolog-associated protein 2)
- dyrk2 (dual specificity tyrosine phosphorylation regulated kinase 2)
- epc1 (enhancer of polycomb homolog 1)
- hspbap1 (HSPB (heat shock 27kDa) associated protein 1)
- igf1 (insulin like growth factor 1)
- kbtbd2 (kelch repeat and BTB (POZ) domain containing 2)
- kmt2e (lysine (K)-specific methyltransferase 2E)
- maf (v-maf avian musculoaponeurotic fibrosarcoma oncogene homolog)
- malt1 (MALT1 paracaspase)
- msi2 (musashi RNA binding protein 2)
- nckap1 (NCK-associated protein 1)
- nfia (nuclear factor I/A)
- nfib (nuclear factor I B)
- nr3c2 (nuclear receptor subfamily 3 group C member 2)
- pde4d (phosphodiesterase 4D)
- qki (QKI, KH domain containing, RNA binding)
- rev3l (REV3 like, DNA directed polymerase zeta catalytic subunit)
- rheb (Ras homolog, mTORC1 binding)
- rictor (RPTOR independent companion of MTOR, complex 2)
- rock1 (Rho-associated, coiled-coil containing protein kinase 1)
- sertad2 (SERTA domain containing 2)
- sh3pxd2a (SH3 and PX domains 2A)
- trhde (thyrotropin releasing hormone degrading enzyme)
- xpo4 (exportin 4)
- zmynd11 (zinc finger MYND-type containing 11)
- znf644 (zinc finger protein 644)
